Organism: Lactuca sativa
Source: MapMan bin assignment (PLAZA 5.0)

Subgroup 1 (4):
Lsat_1_v5_gn_5_136700, Lsat_1_v5_gn_1_12260, Lsat_1_v5_gn_1_38501, Lsat_1_v5_gn_7_35481

Subgroup 2 (6):
Lsat_1_v5_gn_1_38501, Lsat_1_v5_gn_2_73481, Lsat_1_v5_gn_9_35180, Lsat_1_v5_gn_8_112321, Lsat_1_v5_gn_3_68101, Lsat_1_v5_gn_5_136700

Subgroup 3 (2):
Lsat_1_v5_gn_1_74200, Lsat_1_v5_gn_7_77561

MapMan bin: Multi-process regulation > phosphatidylinositol and inositol phosphate system > degradation > SAC phosphoinositide phosphatase activities
Identifier: 27.5.2.7
Parent bin: Multi-process regulation > phosphatidylinositol and inositol phosphate system > degradation
Child terms with annotated genes: Multi-process regulation > phosphatidylinositol and inositol phosphate system > degradation > SAC phosphoinositide phosphatase activities > SAC-group-I phosphoinositide 3,5-phosphatase (4); Multi-process regulation > phosphatidylinositol and inositol phosphate system > degradation > SAC phosphoinositide phosphatase activities > SAC-group-II  phosphoinositide 3-/4-phosphatase (6); Multi-process regulation > phosphatidylinositol and inositol phosphate system > degradation > SAC phosphoinositide phosphatase activities > SAC-group-III phosphoinositide phosphatase (2)
